Folate biosynthesis - Nonlabens ulvanivorans
KEGG pathway nul00790
Organism: Nonlabens ulvanivorans (Prokaryotes > Bacteria > Bacteroidota > Nonlabens)
Derived from the reference map by orthology, which does not show that the pathway is active here.
Only part of this genome's gene assignments is listed here.
Class: Metabolism > Metabolism of cofactors and vitamins

Tetrahydrofolate biosynthesis, GTP => THF (module M00126, partly present):
(1) GTP => Formamidopyrimidine nucleoside triphosphate. GTP + H2O <=> Formamidopyrimidine nucleoside triphosphate (R00428, EC 3.5.4.16). Catalysed by GTP cyclohydrolase IA: folE (R1T42_00305), folE (R1T42_03760).
(2) Formamidopyrimidine nucleoside triphosphate => 2,5-Diaminopyrimidine nucleoside triphosphate. Formamidopyrimidine nucleoside triphosphate + H2O <=> 2,5-Diaminopyrimidine nucleoside triphosphate + Formate (R05046, EC 3.5.4.16). Catalysed by GTP cyclohydrolase IA: folE.
(3) 2,5-Diaminopyrimidine nucleoside triphosphate <=> 2,5-Diamino-6-(5'-triphosphoryl-3',4'-trihydroxy-2'-oxopentyl)-amino-4-oxopyrimidine (R05048, EC 3.5.4.16). Catalysed by GTP cyclohydrolase IA: folE.
(4) 2,5-Diamino-6-(5'-triphosphoryl-3',4'-trihydroxy-2'-oxopentyl)-amino-4-oxopyrimidine => 7,8-Dihydroneopterin 3'-triphosphate. 7,8-Dihydroneopterin 3'-triphosphate + H2O <=> 2,5-Diamino-6-(5'-triphosphoryl-3',4'-trihydroxy-2'-oxopentyl)-amino-4-oxopyrimidine (R04639, EC 3.5.4.16). Catalysed by GTP cyclohydrolase IA: folE.
(5) 7,8-Dihydroneopterin 3'-triphosphate => Dihydroneopterin phosphate. Reaction R04638.
(6) Dihydroneopterin phosphate => 7,8-Dihydroneopterin. Reaction R04621.
  Alternative to steps 5-6: 7,8-Dihydroneopterin 3'-triphosphate => 7,8-Dihydroneopterin. 7,8-Dihydroneopterin 3'-triphosphate + 3 H2O <=> 7,8-Dihydroneopterin + 3 Orthophosphate (R04620, EC 3.1.3.1). Catalysed by alkaline phosphatase D: R1T42_13230.
(7) 7,8-Dihydroneopterin => 6-(Hydroxymethyl)-7,8-dihydropterin. 7,8-Dihydroneopterin <=> Glycolaldehyde + 6-(Hydroxymethyl)-7,8-dihydropterin (R03504, EC 4.1.2.25). Catalysed by 7,8-dihydroneopterin aldolase/epimerase/oxygenase: folB (R1T42_11880).
(8) 6-(Hydroxymethyl)-7,8-dihydropterin => 6-Hydroxymethyl-7,8-dihydropterin diphosphate. Reaction R03503.
(9) From the product of step 7: 6-(Hydroxymethyl)-7,8-dihydropterin => Dihydropteroate. 6-(Hydroxymethyl)-7,8-dihydropterin + 4-Aminobenzoate <=> Dihydropteroate + H2O (R03066, EC 2.5.1.15). Catalysed by dihydropteroate synthase: folP (R1T42_00390).
(10) From the product of step 8: 6-Hydroxymethyl-7,8-dihydropterin diphosphate => Dihydropteroate. 6-Hydroxymethyl-7,8-dihydropterin diphosphate + 4-Aminobenzoate <=> Diphosphate + Dihydropteroate (R03067, EC 2.5.1.15). Catalysed by dihydropteroate synthase: folP.
(11) Dihydropteroate => Dihydrofolate. ATP + Dihydropteroate + L-Glutamate <=> ADP + Orthophosphate + Dihydrofolate (R02237, EC 6.3.2.12, 6.3.2.17). Catalysed by dihydrofolate synthase / folylpolyglutamate synthase: R1T42_09410.
(12) Dihydrofolate <=> Tetrahydrofolate. Tetrahydrofolate + NAD+ <=> Dihydrofolate + NADH + H+ (R00936, EC 1.5.1.3). Catalysed by dihydrofolate reductase: R1T42_10520. Alternatively: Tetrahydrofolate + NADP+ <=> Dihydrofolate + NADPH + H+ (R00939, EC 1.5.1.3). Catalysed by dihydrofolate reductase: R1T42_10520.

PreQ1 biosynthesis, GTP => 7-Aminomethyl-7-deazaguanine (module M00988, partly present):
(1) GTP => Formamidopyrimidine nucleoside triphosphate. Reaction R00428 (folE), as in step 1 of module M00126.
(2) Formamidopyrimidine nucleoside triphosphate => 2,5-Diaminopyrimidine nucleoside triphosphate. Reaction R05046 (folE), as in step 2 of module M00126.
(3) 2,5-Diaminopyrimidine nucleoside triphosphate => 2,5-Diamino-6-(5'-triphosphoryl-3',4'-trihydroxy-2'-oxopentyl)-amino-4-oxopyrimidine. Reaction R05048 (folE), as in step 3 of module M00126.
(4) 2,5-Diamino-6-(5'-triphosphoryl-3',4'-trihydroxy-2'-oxopentyl)-amino-4-oxopyrimidine => 7,8-Dihydroneopterin 3'-triphosphate. Reaction R04639 (folE), as in step 4 of module M00126.
(5) 7,8-Dihydroneopterin 3'-triphosphate => 6-Carboxy-5,6,7,8-tetrahydropterin. 7,8-Dihydroneopterin 3'-triphosphate + H2O <=> 6-Carboxy-5,6,7,8-tetrahydropterin + Acetaldehyde + Triphosphate (R09959, EC 4.1.2.50). Catalysed by 6-pyruvoyltetrahydropterin/6-carboxytetrahydropterin synthase: R1T42_00045, R1T42_12930.
(6) 6-Carboxy-5,6,7,8-tetrahydropterin => 7-Carboxy-7-carbaguanine. 6-Carboxy-5,6,7,8-tetrahydropterin <=> 7-Carboxy-7-carbaguanine + Ammonia (R10002, EC 4.3.99.3). Catalysed by 7-carboxy-7-deazaguanine synthase: R1T42_00225.
(7) 7-Carboxy-7-carbaguanine => 7-Cyano-7-carbaguanine. Reaction R09978.
(8) 7-Cyano-7-carbaguanine => 7-Aminomethyl-7-carbaguanine. Reaction R07605.

Further reactions:
  GTP => 2,5-Diamino-6-(5-phospho-D-ribosylamino)pyrimidin-4(3H)-one. GTP + 4 H2O <=> Formate + 2,5-Diamino-6-(5-phospho-D-ribosylamino)pyrimidin-4(3H)-one + 2 Orthophosphate (R00425, EC 3.5.4.25). Catalysed by 3,4-dihydroxy 2-butanone 4-phosphate synthase / GTP cyclohydrolase II: ribB (R1T42_05965).
  7,8-Dihydroneopterin 3'-triphosphate => 6-Pyruvoyltetrahydropterin. 7,8-Dihydroneopterin 3'-triphosphate <=> 6-Pyruvoyltetrahydropterin + Triphosphate (R04286, EC 4.2.3.12). Catalysed by 6-pyruvoyltetrahydropterin/6-carboxytetrahydropterin synthase: R1T42_00045, R1T42_12930.
  7,8-Dihydroneopterin => 7,8-Dihydroxanthopterin. 7,8-Dihydroneopterin + Oxygen <=> 7,8-Dihydroxanthopterin + Formate + Glycolaldehyde (R11037, EC 1.13.11.81). Catalysed by 7,8-dihydroneopterin aldolase/epimerase/oxygenase: folB.
  7,8-Dihydroneopterin <=> 7,8-Dihydromonapterin (R11073, EC 5.1.99.8). Catalysed by 7,8-dihydroneopterin aldolase/epimerase/oxygenase: folB.
  Dihydrofolate <=> Folate. Dihydrofolate + NAD+ <=> Folate + NADH + H+ (R02235, EC 1.5.1.3). Catalysed by dihydrofolate reductase: R1T42_10520.
  Folate => Tetrahydrofolate. Tetrahydrofolate + 2 NAD+ <=> Folate + 2 NADH + 2 H+ (R00937, EC 1.5.1.3). Catalysed by dihydrofolate reductase: R1T42_10520.
  Tetrahydrofolate <=> THF-L-glutamate. ATP + Tetrahydrofolate + L-Glutamate <=> ADP + Orthophosphate + THF-L-glutamate (R00942, EC 6.3.2.17). Catalysed by dihydrofolate synthase / folylpolyglutamate synthase: R1T42_09410.
  Folate => Tetrahydrofolate. Tetrahydrofolate + 2 NADP+ <=> Folate + 2 NADPH + 2 H+ (R00940, EC 1.5.1.3). Catalysed by dihydrofolate reductase: R1T42_10520.
  Dihydrofolate <=> Folate. Dihydrofolate + NADP+ <=> Folate + NADPH + H+ (R02236, EC 1.5.1.3). Catalysed by dihydrofolate reductase: R1T42_10520.
  Tetrahydrobiopterin => 4a-Hydroxytetrahydrobiopterin. L-Phenylalanine + Tetrahydrobiopterin + Oxygen <=> L-Tyrosine + 4a-Hydroxytetrahydrobiopterin (R07211, EC 1.14.16.1). Catalysed by phenylalanine-4-hydroxylase: R1T42_08755.
  4a-Hydroxytetrahydrobiopterin => Dihydrobiopterin. 4a-Hydroxytetrahydrobiopterin <=> Dihydrobiopterin + H2O (R04734, EC 4.2.1.96). Catalysed by 4a-hydroxytetrahydrobiopterin dehydratase: R1T42_04985.
  7,8-Dihydrobiopterin => Tetrahydrobiopterin. Tetrahydrobiopterin + NADP+ <=> 7,8-Dihydrobiopterin + NADPH + H+ (R11765, EC 1.5.1.3). Catalysed by dihydrofolate reductase: R1T42_10520.
  Chorismate => 4-Amino-4-deoxychorismate. Chorismate + L-Glutamine <=> 4-Amino-4-deoxychorismate + L-Glutamate (R01716, EC 2.6.1.85). Catalysed by para-aminobenzoate synthetase component I: R1T42_06140.
  THF-polyglutamate <=> THF-polyglutamate. ATP + THF-polyglutamate(n) + L-Glutamate <=> ADP + Orthophosphate + THF-polyglutamate(n+1) (R04241, EC 6.3.2.17). Catalysed by dihydrofolate synthase / folylpolyglutamate synthase: R1T42_09410.
